Aromatic Compound degradation in Mastigocladus laminosus UU774
Subsystem of EMBL GEMs Mastigocladus laminosus UU774, a genome-scale metabolic model of Mastigocladus laminosus UU774. It holds 5 reactions and 1 gene.
The model file names no subsystems; reactions are grouped by the subsystem or pathway that their identifiers have in BiGG, VMH, KEGG or MetaCyc, so a group may be only a fragment of its pathway.

reaction | equation | compartment | EC | gene rule | PMID
BCOALIG: Benzoate CoA ligase | ATP + Coenzyme A + 4 H+ + Benzoate → AMP + Diphosphate + Benzoyl-CoA | cytosol | 6.2.1.25 | WP_072047191.1 | -
BSCT: Benzoylsuccinyl-CoA thiolase | Coenzyme A + 4 H+ + O-Succinylbenzoyl-CoA ⇌ Succinyl-CoA + Benzoyl-CoA | cytosol | - | - | -
SUCBZT1: Succinyl:benzoate CoA transferase | 4 H+ + Succinyl-CoA + Benzoate ⇌ Succinate + Benzoyl-CoA | cytosol | - | - | -
SUCBZT2: Succinyl:4-hydroxybenzoate CoA transferase | 4-Hydroxybenzoate + Succinyl-CoA ⇌ Succinate + 4 hydroxybenoyl CoA | cytosol | - | - | -
BCOALIG2: 4-hydroxybenzoate--coenzyme A ligase | 4-Hydroxybenzoate + ATP + Coenzyme A → AMP + Diphosphate + 4 hydroxybenoyl CoA | cytosol | 6.2.1.27 | WP_072047191.1 | -